Biosynthesis of unsaturated fatty acids - Microplitis demolitor
KEGG pathway mdl01040
Organism: Microplitis demolitor (Eukaryotes > Animals > Insects > Hymenoptera)
Derived from the reference map by orthology, which does not show that the pathway is active here.
Class: Metabolism > Lipid metabolism

## beta-Oxidation, peroxisome, VLCFA (module M00861, complete in this genome)
(1) (6Z,9Z,12Z,15Z,18Z,21Z)-Tetracosahexaenoyl-CoA => (2E,6Z,9Z,12Z,15Z,18Z,21Z)-Tetracosaheptaenoyl-CoA. (6Z,9Z,12Z,15Z,18Z,21Z)-Tetracosahexaenoyl-CoA + Oxygen <=> (2E,6Z,9Z,12Z,15Z,18Z,21Z)-Tetracosaheptaenoyl-CoA + Hydrogen peroxide (R07934, EC 1.3.3.6). Catalysed by acyl-CoA oxidase: 103571631, 103574353, 103574506.
(2) (2E,6Z,9Z,12Z,15Z,18Z,21Z)-Tetracosaheptaenoyl-CoA => (3R,6Z,9Z,12Z,15Z,18Z,21Z)-3-Hydroxytetracosahexaenoyl-CoA. (3R,6Z,9Z,12Z,15Z,18Z,21Z)-3-Hydroxytetracosahexaenoyl-CoA <=> (2E,6Z,9Z,12Z,15Z,18Z,21Z)-Tetracosaheptaenoyl-CoA + H2O (R07935, EC 4.2.1.119). Catalysed by (3R)-3-hydroxyacyl-CoA dehydrogenase / 3a,7a,12a-trihydroxy-5b-cholest-24-enoyl-CoA hydratase / enoyl-CoA hydratase 2: Mfe2 (103579980).
(3) (3R,6Z,9Z,12Z,15Z,18Z,21Z)-3-Hydroxytetracosahexaenoyl-CoA => (6Z,9Z,12Z,15Z,18Z,21Z)-3-Oxotetracosahexaenoyl-CoA. (3R,6Z,9Z,12Z,15Z,18Z,21Z)-3-Hydroxytetracosahexaenoyl-CoA + NAD+ <=> (6Z,9Z,12Z,15Z,18Z,21Z)-3-Oxotetracosahexaenoyl-CoA + NADH + H+ (R07936, EC 1.1.1.-). Catalysed by (3R)-3-hydroxyacyl-CoA dehydrogenase / 3a,7a,12a-trihydroxy-5b-cholest-24-enoyl-CoA hydratase / enoyl-CoA hydratase 2: Mfe2.
(4) (6Z,9Z,12Z,15Z,18Z,21Z)-3-Oxotetracosahexaenoyl-CoA => (4Z,7Z,10Z,13Z,16Z,19Z)-Docosahexaenoyl-CoA. (4Z,7Z,10Z,13Z,16Z,19Z)-Docosahexaenoyl-CoA + Acetyl-CoA <=> CoA + (6Z,9Z,12Z,15Z,18Z,21Z)-3-Oxotetracosahexaenoyl-CoA (R07937, EC 2.3.1.176). Catalysed by sterol carrier protein 2: ScpX (103571215).
(5) New starting compound: (6Z,9Z,12Z,15Z,18Z)-Tetracosapentaenoyl-CoA => (2E,6Z,9Z,12Z,15Z,18Z)-Tetracosahexaenoyl-CoA. (6Z,9Z,12Z,15Z,18Z)-Tetracosapentaenoyl-CoA + Oxygen <=> (2E,6Z,9Z,12Z,15Z,18Z)-Tetracosahexaenoyl-CoA + Hydrogen peroxide (R07950, EC 1.3.3.6). Catalysed by acyl-CoA oxidase: 103571631, 103574353, 103574506.
(6) (2E,6Z,9Z,12Z,15Z,18Z)-Tetracosahexaenoyl-CoA => (3R,6Z,9Z,12Z,15Z,18Z)-3-Hydroxytetracosapentaenoyl-CoA. (3R,6Z,9Z,12Z,15Z,18Z)-3-Hydroxytetracosapentaenoyl-CoA <=> (2E,6Z,9Z,12Z,15Z,18Z)-Tetracosahexaenoyl-CoA + H2O (R07951, EC 4.2.1.119). Catalysed by (3R)-3-hydroxyacyl-CoA dehydrogenase / 3a,7a,12a-trihydroxy-5b-cholest-24-enoyl-CoA hydratase / enoyl-CoA hydratase 2: Mfe2.
(7) (3R,6Z,9Z,12Z,15Z,18Z)-3-Hydroxytetracosapentaenoyl-CoA => (6Z,9Z,12Z,15Z,18Z)-3-Oxotetracosapentaenoyl-CoA. (3R,6Z,9Z,12Z,15Z,18Z)-3-Hydroxytetracosapentaenoyl-CoA + NAD+ <=> (6Z,9Z,12Z,15Z,18Z)-3-Oxotetracosapentaenoyl-CoA + NADH + H+ (R07952, EC 1.1.1.-). Catalysed by (3R)-3-hydroxyacyl-CoA dehydrogenase / 3a,7a,12a-trihydroxy-5b-cholest-24-enoyl-CoA hydratase / enoyl-CoA hydratase 2: Mfe2.
(8) (6Z,9Z,12Z,15Z,18Z)-3-Oxotetracosapentaenoyl-CoA => (4Z,7Z,10Z,13Z,16Z)-Docosapentaenoyl-CoA. (4Z,7Z,10Z,13Z,16Z)-Docosapentaenoyl-CoA + Acetyl-CoA <=> CoA + (6Z,9Z,12Z,15Z,18Z)-3-Oxotetracosapentaenoyl-CoA (R07953, EC 2.3.1.176). Catalysed by sterol carrier protein 2: ScpX.

## Further reactions
  Palmitoyl-CoA => 3-Oxostearoyl-CoA + CO2 + CoA. Malonyl-CoA + Palmitoyl-CoA <=> 3-Oxostearoyl-CoA + CoA + CO2 (R07758, EC 2.3.1.199). Catalysed by elongation of very long chain fatty acids protein 6: Baldspot (103572341).
  3-Oxostearoyl-CoA + NADPH + H+ => NADP+ + 3-Hydroxyoctadecanoyl-CoA. 3-Oxostearoyl-CoA + NADPH + H+ <=> 3-Hydroxyoctadecanoyl-CoA + NADP+ (R07759, EC 1.1.1.330). Catalysed by 17beta-estradiol 17-dehydrogenase / very-long-chain 3-oxoacyl-CoA reductase: spidey (103569315).
  3-Hydroxyoctadecanoyl-CoA => (2E)-Octadecenoyl-CoA. 3-Hydroxyoctadecanoyl-CoA <=> (2E)-Octadecenoyl-CoA + H2O (R07760, EC 4.2.1.134). Catalysed by very-long-chain (3R)-3-hydroxyacyl-CoA dehydratase: Hacd1 (103577177), Hacd2 (103577877).
  NADPH + H+ + (2E)-Octadecenoyl-CoA => Stearoyl-CoA. (2E)-Octadecenoyl-CoA + NADPH + H+ <=> Stearoyl-CoA + NADP+ (R07761, EC 1.3.1.93). Catalysed by very-long-chain enoyl-CoA reductase: Sc2 (103579818).
  Stearoyl-CoA => Oleoyl-CoA. Stearoyl-CoA + 2 Ferrocytochrome b5 + Oxygen + 2 H+ <=> Oleoyl-CoA + 2 Ferricytochrome b5 + 2 H2O (R02222, EC 1.14.19.1). Catalysed by stearoyl-CoA desaturase (Delta-9 desaturase): 103573088, 103573090, 103573091, 103573150, 103573151, 103573152, 103573153, 103573307, 103574002, 103576665, 103580519, 106694011.
  Palmitoyl-CoA => Palmitoleoyl-CoA. Palmitoyl-CoA + 2 Ferrocytochrome b5 + Oxygen + 2 H+ <=> Palmitoleoyl-CoA + 2 Ferricytochrome b5 + 2 H2O (R12173, EC 1.14.19.1). Catalysed by stearoyl-CoA desaturase (Delta-9 desaturase): 103573088, 103573090, 103573091, 103573150, 103573151, 103573152, 103573153, 103573307, 103574002, 103576665, 103580519, 106694011.

## Other genes on the map
  103571286: elongation of very long chain fatty acids protein 4 [K10249; EC 2.3.1.199]
  103575959: elongation of very long chain fatty acids protein AAEL008004-like [K10250; EC 2.3.1.199]
  103575960: elongation of very long chain fatty acids protein AAEL008004 [K10250; EC 2.3.1.199]
  103575961: elongation of very long chain fatty acids protein AAEL008004-like isoform X1 [K10250; EC 2.3.1.199]

## Modules complete in this genome
  Fatty acid elongation in endoplasmic reticulum (M00415)
  beta-Oxidation, peroxisome, VLCFA (M00861)
